RNA biosynthesis > RNA polymerase II-dependent transcription > transcription co-activation > MEDIATOR complex > tail module > component MED15
Lotus japonicus, MapMan bin assignment (MapMan store resource 543)

Identifier: 15.3.4.4.3.5
Parent bin: RNA biosynthesis > RNA polymerase II-dependent transcription > transcription co-activation > MEDIATOR complex > tail module

Genes assigned to this bin (3):
- lotjagi3g1v0006200
- lotjagi3g1v0312300
- lotjagi3g1v0353400
